MapMan bin: Protein translocation > nucleus > nucleocytoplasmic transport > nuclear pore complex (NPC) > inner ring > scaffold nucleoporin (NUP188)
Species: Vanilla planifolia
Database: MapMan bin assignment (PLAZA 5.0)
Identifier: 23.5.1.1.2.2
Parent bin: Protein translocation > nucleus > nucleocytoplasmic transport > nuclear pore complex (NPC) > inner ring

Genes assigned to this bin (3):
- HPP92_005007
- HPP92_005015
- HPP92_005008
